Pathway: Folate biosynthesis - Shewanella mesophila
KEGG pathway smes00790
Organism: Shewanella mesophila (Prokaryotes > Bacteria > other Gammaproteobacteria > Shewanella)
Genes are placed on KEGG's reference pathway by orthology. The organism may not use every step.
Only part of this genome's gene assignments is listed here.
Class: Metabolism > Metabolism of cofactors and vitamins

## Tetrahydrofolate biosynthesis, GTP => THF (module M00126, complete in this genome)
1. GTP => Formamidopyrimidine nucleoside triphosphate. GTP + H2O <=> Formamidopyrimidine nucleoside triphosphate (R00428, EC 3.5.4.16). Catalysed by GTP cyclohydrolase IA: folE (K0I73_16985).
2. Formamidopyrimidine nucleoside triphosphate => 2,5-Diaminopyrimidine nucleoside triphosphate. Formamidopyrimidine nucleoside triphosphate + H2O <=> 2,5-Diaminopyrimidine nucleoside triphosphate + Formate (R05046, EC 3.5.4.16). Catalysed by GTP cyclohydrolase IA: folE.
3. 2,5-Diaminopyrimidine nucleoside triphosphate <=> 2,5-Diamino-6-(5'-triphosphoryl-3',4'-trihydroxy-2'-oxopentyl)-amino-4-oxopyrimidine (R05048, EC 3.5.4.16). Catalysed by GTP cyclohydrolase IA: folE.
4. 2,5-Diamino-6-(5'-triphosphoryl-3',4'-trihydroxy-2'-oxopentyl)-amino-4-oxopyrimidine => 7,8-Dihydroneopterin 3'-triphosphate. 7,8-Dihydroneopterin 3'-triphosphate + H2O <=> 2,5-Diamino-6-(5'-triphosphoryl-3',4'-trihydroxy-2'-oxopentyl)-amino-4-oxopyrimidine (R04639, EC 3.5.4.16). Catalysed by GTP cyclohydrolase IA: folE.
5. 7,8-Dihydroneopterin 3'-triphosphate => Dihydroneopterin phosphate. Reaction R04638.
6. Dihydroneopterin phosphate => 7,8-Dihydroneopterin. Reaction R04621.
- Alternative to steps 5-6: 7,8-Dihydroneopterin 3'-triphosphate => 7,8-Dihydroneopterin. 7,8-Dihydroneopterin 3'-triphosphate + 3 H2O <=> 7,8-Dihydroneopterin + 3 Orthophosphate (R04620, EC 3.1.3.1). Catalysed by alkaline phosphatase: K0I73_13415, K0I73_13420, K0I73_16330; alkaline phosphatase D: K0I73_14955.
7. 7,8-Dihydroneopterin => 6-(Hydroxymethyl)-7,8-dihydropterin. 7,8-Dihydroneopterin <=> Glycolaldehyde + 6-(Hydroxymethyl)-7,8-dihydropterin (R03504, EC 4.1.2.25). Catalysed by 7,8-dihydroneopterin aldolase/epimerase/oxygenase: folB (K0I73_14235).
8. 6-(Hydroxymethyl)-7,8-dihydropterin => 6-Hydroxymethyl-7,8-dihydropterin diphosphate. ATP + 6-(Hydroxymethyl)-7,8-dihydropterin <=> AMP + 6-Hydroxymethyl-7,8-dihydropterin diphosphate (R03503, EC 2.7.6.3). Catalysed by 2-amino-4-hydroxy-6-hydroxymethyldihydropteridine diphosphokinase: folK (K0I73_14230), folK (K0I73_15835).
9. From the product of step 7: 6-(Hydroxymethyl)-7,8-dihydropterin => Dihydropteroate. 6-(Hydroxymethyl)-7,8-dihydropterin + 4-Aminobenzoate <=> Dihydropteroate + H2O (R03066, EC 2.5.1.15). Catalysed by dihydropteroate synthase: folP (K0I73_05270).
10. From the product of step 8: 6-Hydroxymethyl-7,8-dihydropterin diphosphate => Dihydropteroate. 6-Hydroxymethyl-7,8-dihydropterin diphosphate + 4-Aminobenzoate <=> Diphosphate + Dihydropteroate (R03067, EC 2.5.1.15). Catalysed by dihydropteroate synthase: folP.
11. Dihydropteroate => Dihydrofolate. ATP + Dihydropteroate + L-Glutamate <=> ADP + Orthophosphate + Dihydrofolate (R02237, EC 6.3.2.12, 6.3.2.17). Catalysed by dihydrofolate synthase / folylpolyglutamate synthase: folC (K0I73_10875).
12. Dihydrofolate <=> Tetrahydrofolate. Tetrahydrofolate + NAD+ <=> Dihydrofolate + NADH + H+ (R00936, EC 1.5.1.3). Catalysed by dihydrofolate reductase: folA (K0I73_14765); dihydromonapterin reductase / dihydrofolate reductase: folM (K0I73_00215). Alternatively: Tetrahydrofolate + NADP+ <=> Dihydrofolate + NADPH + H+ (R00939, EC 1.5.1.3). Catalysed by dihydrofolate reductase: folA; dihydromonapterin reductase / dihydrofolate reductase: folM.

## Molybdenum cofactor biosynthesis, GTP => molybdenum cofactor (module M00880, complete in this genome)
1. GTP => (8S)-3',8-Cyclo-7,8-dihydroguanosine 5'-triphosphate. GTP + S-Adenosyl-L-methionine + Reduced acceptor <=> (8S)-3',8-Cyclo-7,8-dihydroguanosine 5'-triphosphate + 5'-Deoxyadenosine + L-Methionine + Acceptor (R09394, EC 4.1.99.22). Catalysed by GTP 3',8-cyclase: moaA (K0I73_00380), moaA (K0I73_18285).
2. (8S)-3',8-Cyclo-7,8-dihydroguanosine 5'-triphosphate => Precursor Z. (8S)-3',8-Cyclo-7,8-dihydroguanosine 5'-triphosphate + H2O <=> Precursor Z + Diphosphate (R11372, EC 4.6.1.17). Catalysed by cyclic pyranopterin monophosphate synthase: moaC (K0I73_00390).
3. Precursor Z => Molybdopterin. Precursor Z + 2 Thiocarboxy-[sulfur-carrier protein] <=> Molybdopterin + 2 Sulfur-carrier protein (R09395, EC 2.8.1.12). Catalysed by molybdopterin synthase catalytic subunit: moaE (K0I73_00400).
4. Molybdopterin => Adenylated molybdopterin. ATP + Molybdopterin <=> Diphosphate + Adenylated molybdopterin (R09726, EC 2.7.7.75). Catalysed by molybdopterin adenylyltransferase: moaB (K0I73_00385); molybdopterin adenylyltransferase: mog (K0I73_18760).
5. Adenylated molybdopterin => Molybdoenzyme molybdenum cofactor. Adenylated molybdopterin + Molybdate <=> Molybdoenzyme molybdenum cofactor + AMP + H2O (R09735, EC 2.10.1.1). Catalysed by molybdopterin molybdotransferase: moeA (K0I73_00205), K0I73_18280.

## PreQ1 biosynthesis, GTP => 7-Aminomethyl-7-deazaguanine (module M00988, partly present)
1. GTP => Formamidopyrimidine nucleoside triphosphate. Reaction R00428 (folE), as in step 1 of module M00126.
2. Formamidopyrimidine nucleoside triphosphate => 2,5-Diaminopyrimidine nucleoside triphosphate. Reaction R05046 (folE), as in step 2 of module M00126.
3. 2,5-Diaminopyrimidine nucleoside triphosphate => 2,5-Diamino-6-(5'-triphosphoryl-3',4'-trihydroxy-2'-oxopentyl)-amino-4-oxopyrimidine. Reaction R05048 (folE), as in step 3 of module M00126.
4. 2,5-Diamino-6-(5'-triphosphoryl-3',4'-trihydroxy-2'-oxopentyl)-amino-4-oxopyrimidine => 7,8-Dihydroneopterin 3'-triphosphate. Reaction R04639 (folE), as in step 4 of module M00126.
5. 7,8-Dihydroneopterin 3'-triphosphate => 6-Carboxy-5,6,7,8-tetrahydropterin. Reaction R09959.
6. 6-Carboxy-5,6,7,8-tetrahydropterin => 7-Carboxy-7-carbaguanine. 6-Carboxy-5,6,7,8-tetrahydropterin <=> 7-Carboxy-7-carbaguanine + Ammonia (R10002, EC 4.3.99.3). Catalysed by 7-carboxy-7-deazaguanine synthase: queE (K0I73_08890).
7. 7-Carboxy-7-carbaguanine => 7-Cyano-7-carbaguanine. 2 ATP + Ammonia + 7-Carboxy-7-carbaguanine <=> 2 AMP + 2 Diphosphate + 7-Cyano-7-carbaguanine (R09978, EC 6.3.4.20). Catalysed by 7-cyano-7-deazaguanine synthase: queC (K0I73_08885).
8. 7-Cyano-7-carbaguanine => 7-Aminomethyl-7-carbaguanine. 7-Aminomethyl-7-carbaguanine + 2 NADP+ <=> 7-Cyano-7-carbaguanine + 2 NADPH + 2 H+ (R07605, EC 1.7.1.13). Catalysed by 7-cyano-7-deazaguanine reductase: queF (K0I73_06085).

## Further reactions
- GTP => 2,5-Diamino-6-(5-phospho-D-ribosylamino)pyrimidin-4(3H)-one. GTP + 4 H2O <=> Formate + 2,5-Diamino-6-(5-phospho-D-ribosylamino)pyrimidin-4(3H)-one + 2 Orthophosphate (R00425, EC 3.5.4.25). Catalysed by GTP cyclohydrolase II: ribA (K0I73_07070); 3,4-dihydroxy 2-butanone 4-phosphate synthase / GTP cyclohydrolase II: ribB (K0I73_13305).
- 7,8-Dihydroneopterin 3'-triphosphate <=> 7,8-Dihydromonapterin 3'-triphosphate (R11082, EC 5.1.99.7). Catalysed by D-erythro-7,8-dihydroneopterin triphosphate epimerase: folX (K0I73_07300).
- 7,8-Dihydroneopterin => 7,8-Dihydroxanthopterin. 7,8-Dihydroneopterin + Oxygen <=> 7,8-Dihydroxanthopterin + Formate + Glycolaldehyde (R11037, EC 1.13.11.81). Catalysed by 7,8-dihydroneopterin aldolase/epimerase/oxygenase: folB.
- 7,8-Dihydroneopterin <=> 7,8-Dihydromonapterin (R11073, EC 5.1.99.8). Catalysed by 7,8-dihydroneopterin aldolase/epimerase/oxygenase: folB.
- 7,8-Dihydromonapterin => 5,6,7,8-Tetrahydromonapterin. 5,6,7,8-Tetrahydromonapterin + NADP+ <=> 7,8-Dihydromonapterin + NADPH + H+ (R11019, EC 1.5.1.50). Catalysed by dihydromonapterin reductase / dihydrofolate reductase: folM.
- Dihydrofolate <=> Folate. Dihydrofolate + NAD+ <=> Folate + NADH + H+ (R02235, EC 1.5.1.3). Catalysed by dihydrofolate reductase: folA.
- Folate => Tetrahydrofolate. Tetrahydrofolate + 2 NAD+ <=> Folate + 2 NADH + 2 H+ (R00937, EC 1.5.1.3). Catalysed by dihydrofolate reductase: folA.
- Tetrahydrofolate <=> THF-L-glutamate. ATP + Tetrahydrofolate + L-Glutamate <=> ADP + Orthophosphate + THF-L-glutamate (R00942, EC 6.3.2.17). Catalysed by dihydrofolate synthase / folylpolyglutamate synthase: folC.
- Folate => Tetrahydrofolate. Tetrahydrofolate + 2 NADP+ <=> Folate + 2 NADPH + 2 H+ (R00940, EC 1.5.1.3). Catalysed by dihydrofolate reductase: folA.
- Dihydrofolate <=> Folate. Dihydrofolate + NADP+ <=> Folate + NADPH + H+ (R02236, EC 1.5.1.3). Catalysed by dihydrofolate reductase: folA.
- Tetrahydrobiopterin => 4a-Hydroxytetrahydrobiopterin. L-Phenylalanine + Tetrahydrobiopterin + Oxygen <=> L-Tyrosine + 4a-Hydroxytetrahydrobiopterin (R07211, EC 1.14.16.1). Catalysed by phenylalanine-4-hydroxylase: phhA (K0I73_12080).
- 4a-Hydroxytetrahydrobiopterin => Dihydrobiopterin. 4a-Hydroxytetrahydrobiopterin <=> Dihydrobiopterin + H2O (R04734, EC 4.2.1.96). Catalysed by 4a-hydroxytetrahydrobiopterin dehydratase: K0I73_12075.
- 7,8-Dihydrobiopterin => Tetrahydrobiopterin. Tetrahydrobiopterin + NADP+ <=> 7,8-Dihydrobiopterin + NADPH + H+ (R11765, EC 1.5.1.3). Catalysed by dihydrofolate reductase: folA.
- Molybdoenzyme molybdenum cofactor => Guanylyl molybdenum cofactor. Molybdoenzyme molybdenum cofactor + GTP <=> Guanylyl molybdenum cofactor + Diphosphate (R11581, EC 2.7.7.77). Catalysed by molybdenum cofactor guanylyltransferase: mobA (K0I73_18275).
- Molybdoenzyme molybdenum cofactor => Cytidylyl molybdenum cofactor. Molybdoenzyme molybdenum cofactor + CTP <=> Cytidylyl molybdenum cofactor + Diphosphate (R11582, EC 2.7.7.76). Catalysed by molybdenum cofactor cytidylyltransferase: K0I73_10820.
- Chorismate => 4-Amino-4-deoxychorismate. Chorismate + L-Glutamine <=> 4-Amino-4-deoxychorismate + L-Glutamate (R01716, EC 2.6.1.85). Catalysed by para-aminobenzoate synthetase component II: K0I73_03175; para-aminobenzoate synthetase component I: pabB (K0I73_09805).
- 4-Amino-4-deoxychorismate => 4-Aminobenzoate. 4-Amino-4-deoxychorismate <=> 4-Aminobenzoate + Pyruvate (R05553, EC 4.1.3.38). Catalysed by 4-amino-4-deoxychorismate lyase: pabC (K0I73_11300).
- THF-polyglutamate <=> THF-polyglutamate. ATP + THF-polyglutamate(n) + L-Glutamate <=> ADP + Orthophosphate + THF-polyglutamate(n+1) (R04241, EC 6.3.2.17). Catalysed by dihydrofolate synthase / folylpolyglutamate synthase: folC.

## Modules complete in this genome
- Tetrahydrofolate biosynthesis, GTP => THF (M00126)
- Molybdenum cofactor biosynthesis, GTP => molybdenum cofactor (M00880)
